MapMan bin: Protein homeostasis > ubiquitin-proteasome system > 26S proteasome > 20S core particle > alpha-type components > component alpha type-6
Species: Dioscorea dumetorum
Database: MapMan bin assignment (PLAZA 5.0)
Identifier: 19.2.5.1.1.6
Parent bin: Protein homeostasis > ubiquitin-proteasome system > 26S proteasome > 20S core particle > alpha-type components

Genes assigned to this bin (3):
- DDU027G0050
- DDU274G0538
- DDU755G0011
